Organism: Adhaeribacter arboris. Proteins placed by automatic annotation (unreviewed entries).

Other members. Genes: efp (AHMF7605_09530, A0A2T2YE08)

Pathway: polypeptide chain elongation (protein biosynthesis) in Adhaeribacter arboris.
